Organism: Oropetium thomaeum
Source: MapMan bin assignment (PLAZA 5.0)

Genes assigned to this bin (1):
- Ot_Chr6_g12071

MapMan bin: DNA damage response > nucleotide excision repair (NER) > multi-functional TFIIh complex > core module > subunit SSL1
Identifier: 14.6.3.2.2
Parent bin: DNA damage response > nucleotide excision repair (NER) > multi-functional TFIIh complex > core module
